Organism: Salvia bowleyana
Source: MapMan bin assignment (PLAZA 5.0)

Genes assigned to this bin (9):
SalBow2G3575 SalBow4G0713 SalBow4G2506 SalBow5G2121 SalBow5G5730 SalBow6G1905 SalBow6G5797 SalBow6G5825 SalBow8G3543

MapMan bin: RNA biosynthesis > transcriptional regulation > transcription factor (TIFY)
Identifier: 15.5.43
Parent bin: RNA biosynthesis > transcriptional regulation
